AGORA2 Staphylococcus pseudintermedius ED99: Glycerophospholipid metabolism (part 1 of 2)
Organism: Staphylococcus pseudintermedius ED99
172 reactions and 62 genes.

1. 14-methyl-hexa-decanoyl-ACP[acyl-carrier-protein] transferase, EC 2.3.1.180
   14-methyl-hexa-decanoyl-ACP + CoA <=> acyl carrier protein + fa12coa,Anteiso-C17:0 CoA Anteisoheptadecanoyl-CoA  (cytosol)
   Genes: WP_014614125.1 or SPSE_RS07390

2. 2-methylbutanoyl-CoA[acyl-carrier-protein] transferase, EC 2.3.1.180
   2-methylbutanoyl-CoA(4-) + acyl carrier protein <=> 2-methylbutanoyl-ACP,2-methylbutyryl-ACP + CoA  (cytosol)
   Genes: SPSE_RS07390 or WP_014614125.1

3. 12-methyl-tetra-decanoyl-ACP[acyl-carrier-protein] transferase, EC 2.3.1.180
   12-methyl-tetra-decanoyl-ACP + CoA <=> acyl carrier protein + fa4coa,Anteiso-C15:0 CoA Anteisopentadecanoyl-CoA  (cytosol)
   Genes: SPSE_RS07390 or WP_014614125.1

4. 2-methylpropionyl-CoA[acyl-carrier-protein] transferase, EC 2.3.1.180
   acyl carrier protein + isobutyryl-CoA(4-) <=> 2-methylpropionyl-ACP,isobutyryl-ACP + CoA  (cytosol)
   Genes: WP_014614125.1 or SPSE_RS07390

5. 14-methyl-pentadecanoyl-ACP[acyl-carrier-protein] transferase, EC 2.3.1.180
   14-methyl-pentadecanoyl-ACP + CoA <=> acyl carrier protein + fa6coa,Iso-C16:0 CoA Isohexadecanoyl-CoA  (cytosol)
   Genes: WP_014614125.1 or SPSE_RS07390

6. 15-methyl-hexa-decanoyl-ACP[acyl-carrier-protein] transferase, EC 2.3.1.180
   15-methyl-hexa-decanoyl-ACP + CoA <=> acyl carrier protein + fa11coa, Iso-C17:0 CoA Isoheptadecanoyl-CoA  (cytosol)
   Genes: WP_014614125.1 or SPSE_RS07390

7. 13-methyl-tetra-decanoyl-ACP[acyl-carrier-protein] transferase, EC 2.3.1.180
   13-methyl-tetra-decanoyl-ACP + CoA <=> acyl carrier protein + fa3coa,Iso-C15:0 CoA Isopentadecanoyl-CoA  (cytosol)
   Genes: SPSE_RS07390 or WP_014614125.1

8. 12-methyl-tridecanoyl-ACP[acyl-carrier-protein] transferase, EC 2.3.1.180
   12-methyl-tridecanoyl-ACP + CoA <=> acyl carrier protein + fa1coa,Iso-C14:0 CoA Isotetradecanoyl-CoA  (cytosol)
   Genes: WP_014614125.1 or SPSE_RS07390

9. 3-methylbutanoyl-CoA[acyl-carrier-protein] transferase, EC 2.3.1.180
   acyl carrier protein + Isovaleryl-CoA <=> 3-methylbutanoyl-ACP,isovaleryl-ACP + CoA  (cytosol)
   Genes: WP_014614125.1 or SPSE_RS07390

10. hexadecanoyl-ACP[acyl-carrier-protein] transferase, EC 2.3.1.180
   CoA + Palmitoyl-ACP (n-C16:0ACP) <=> acyl carrier protein + Palmitoyl-CoA (n-C16:0CoA)  (cytosol)
   Genes: WP_014614125.1 or SPSE_RS07390

11. stearyl-ACP[acyl-carrier-protein] transferase, EC 2.3.1.180
   CoA + Octadecanoyl-ACP (n-C18:0ACP) <=> acyl carrier protein + Stearoyl-CoA (n-C18:0CoA)  (cytosol)
   Genes: SPSE_RS07390 or WP_014614125.1

12. tetradecanoyl-ACP[acyl-carrier-protein] transferase, EC 2.3.1.180
   CoA + Myristoyl-ACP (n-C14:0ACP) <=> acyl carrier protein + Tetradecanoyl-CoA (n-C14:0CoA)  (cytosol)
   Genes: WP_014614125.1 or SPSE_RS07390

13. myristoyl-1-acylglycerol-3-phosphate O-acyltransferase, EC 2.3.1.51
   1-tetradecanoyl-sn-glycerol 3-phosphate + Tetradecanoyl-CoA (n-C14:0CoA) => CoA + 1,2-ditetradecanoyl-sn-glycerol 3-phosphate  (cytosol)
   Genes: SPSE_RS05005 or WP_014613640.1

14. CDP-diacylglycerol synthetase (n-C14:0), EC 2.7.7.41
   CTP + H+ + 1,2-ditetradecanoyl-sn-glycerol 3-phosphate => CDP-1,2-ditetradecanoylglycerol + Diphosphate  (cytosol)
   Genes: P3U61_RS07355 [WP_014614077.1] or SPSE_RS07150

15. Phosphatidylglycerol synthase (n-C14:0), EC 2.7.8.5
   CDP-1,2-ditetradecanoylglycerol + Glycerol 3-phosphate => CMP + H+ + Phosphatidylglycerophosphate (ditetradecanoyl, n-C14:0)  (cytosol)
   Genes: SPSE_RS07030 or pgsA [WP_014614051.1]

16. stearoyl-1-acylglycerol-3-phosphate O-acyltransferase, EC 2.3.1.51
   1-octadecanoyl-sn-glycerol 3-phosphate + Stearoyl-CoA (n-C18:0CoA) => CoA + 1,2-dioctadecanoyl-sn-glycerol 3-phosphate  (cytosol)
   Genes: WP_014613640.1 or SPSE_RS05005

17. CDP-diacylglycerol synthetase (n-C18:0), EC 2.7.7.41
   CTP + H+ + 1,2-dioctadecanoyl-sn-glycerol 3-phosphate => CDP-1,2-dioctadecanoylglycerol + Diphosphate  (cytosol)
   Genes: P3U61_RS07355 [WP_014614077.1] or SPSE_RS07150

18. Phosphatidylglycerol synthase (n-C18:0), EC 2.7.8.5
   CDP-1,2-dioctadecanoylglycerol + Glycerol 3-phosphate => CMP + H+ + Phosphatidylglycerophosphate (dioctadecanoyl, n-C18:0)  (cytosol)
   Genes: pgsA [WP_014614051.1] or SPSE_RS07030

19. phosphatidylglycerol phosphate phosphatase (n-C18:0), EC 3.1.3.27
   H2O + Phosphatidylglycerophosphate (dioctadecanoyl, n-C18:0) => Phosphatidylglycerol (dioctadecanoyl, n-C18:0) + phosphate  (cytosol)

20. stearoyl-cardiolipin synthase, EC 2.7.8.-
   2 Phosphatidylglycerol (dioctadecanoyl, n-C18:0) <=> cardiolipin (tetraoctadecanoyl, n-C18:0) + Glycerol  (cytosol)
   Genes: SPSE_RS01045 or SPSE_RS03445

21. myristoyl-cardiolipin synthase, EC 2.7.8.-
   2 Phosphatidylglycerol (ditetradecanoyl, n-C14:0) <=> cardiolipin (tetratetradecanoyl, n-C14:0) + Glycerol  (cytosol)
   Genes: SPSE_RS03445 or SPSE_RS01045

22. palmitoyl-cardiolipin synthase, EC 2.7.8.-
   2 Phosphatidylglycerol (dihexadecanoyl, n-C16:0) <=> cardiolipin (tetrahexadecanoyl, n-C16:0) + Glycerol  (cytosol)
   Genes: SPSE_RS01045 or SPSE_RS03445

23. anteisopentadecanoyl-cardiolipin synthase, EC 2.7.8.-
   2 Phosphatidylglycerol (12-methyl-tetradecanoyl, anteiso-C15) <=> cardiolipin (12-methyl-tetradecanoyl, anteiso-C15) + Glycerol  (cytosol)
   Genes: SPSE_RS03445 or SPSE_RS01045

24. anteisoheptadecanoyl-cardiolipin synthase, EC 2.7.8.-
   2 Phosphatidylglycerol (14-methyl-hexadecanoyl, anteiso-C17) <=> cardiolipin (14-methyl-hexadecanoyl, anteiso-C17) + Glycerol  (cytosol)
   Genes: SPSE_RS03445 or SPSE_RS01045

25. isotetradecanoyl-cardiolipin synthase, EC 2.7.8.-
   2 Phosphatidylglycerol (12-methyltridecanoyl, iso-C14) <=> cardiolipin (12-methyl-tridecanoyl, iso-C14) + Glycerol  (cytosol)
   Genes: SPSE_RS03445 or SPSE_RS01045

26. isopentadecanoyl-cardiolipin synthase, EC 2.7.8.-
   2 Phosphatidylglycerol (13-methyltetradecanoyl, iso-C15) <=> cardiolipin (13-methyl-tetradecanoyl, iso-C15) + Glycerol  (cytosol)
   Genes: SPSE_RS03445 or SPSE_RS01045

27. isohexadecanoyl-cardiolipin synthase, EC 2.7.8.-
   2 Phosphatidylglycerol (14-methylpentadecanoyl, iso-C16) <=> cardiolipin (14-methyl-pentadecanoyl, iso-C16) + Glycerol  (cytosol)
   Genes: SPSE_RS01045 or SPSE_RS03445

28. isoheptadecanoyl-cardiolipin synthase, EC 2.7.8.-
   2 Phosphatidylglycerol (15-methyl-hexadecanoyl, iso-C17) <=> cardiolipin (15-methyl-hexadecanoyl, iso-C17) + Glycerol  (cytosol)
   Genes: SPSE_RS01045 or SPSE_RS03445

29. Glycerol Kinase, EC 2.7.1.30
   ATP + Glycerol => ADP + Glycerol 3-phosphate + H+  (cytosol)
   Genes: SPSE_RS06935 or glpK [WP_014614030.1]

30. glycerol-3-phosphate acyltransferase (C12:0), EC 2.3.1.15
   Dodecanoyl-ACP (n-C12:0ACP) + Glycerol 3-phosphate => 1-acyl-sn-glycerol 3-phosphate(2-) + acyl carrier protein  (cytosol)
   Genes: SPSE_RS07395 and SPSE_RS06685

31. 1-tetradecanoyl-sn-glycerol 3-phosphate O-acyltransferase (n-C12:0), EC 2.3.1.51
   1-acyl-sn-glycerol 3-phosphate(2-) + Dodecanoyl-ACP (n-C12:0ACP) => acyl carrier protein + 1,2-didodecanoyl-sn-glycerol 3-phosphate  (cytosol)
   Genes: WP_014613640.1 or SPSE_RS05005

32. CDP-diacylglycerol synthetase (n-C12:0), EC 2.7.7.41
   CTP + H+ + 1,2-didodecanoyl-sn-glycerol 3-phosphate => CDP-1,2-didodecanoylglycerol + Diphosphate  (cytosol)
   Genes: SPSE_RS07150 or P3U61_RS07355 [WP_014614077.1]

33. Phosphatidylglycerol synthase (n-C12:0), EC 2.7.8.5
   CDP-1,2-didodecanoylglycerol + Glycerol 3-phosphate => CMP + H+ + Phosphatidylglycerophosphate (didodecanoyl, n-C12:0)  (cytosol)
   Genes: pgsA [WP_014614051.1] or SPSE_RS07030

34. Lysophospholipase L1 (2-acylglycerophosphotidate, n-C12:0), EC 3.1.1.5
   1-acyl-sn-glycerol 3-phosphate(2-) + H2O => laurate + Glycerol 3-phosphate + H+  (cytosol)
   Genes: SPSE_RS01040 or WP_014613604.1 or SPSE_RS04830 or SPSE_RS06915 or P3U61_RS01050 [WP_014612875.1] or WP_014614026.1

35. glycerol-3-phosphate acyltransferase (C14:0), EC 2.3.1.15
   Glycerol 3-phosphate + Myristoyl-ACP (n-C14:0ACP) => 1-tetradecanoyl-sn-glycerol 3-phosphate + acyl carrier protein  (cytosol)
   Genes: SPSE_RS06685 and SPSE_RS07395

36. 1-tetradecanoyl-sn-glycerol 3-phosphate O-acyltransferase (n-C14:0), EC 2.3.1.51
   1-tetradecanoyl-sn-glycerol 3-phosphate + Myristoyl-ACP (n-C14:0ACP) => acyl carrier protein + 1,2-ditetradecanoyl-sn-glycerol 3-phosphate  (cytosol)
   Genes: SPSE_RS05005 or WP_014613640.1

37. Lysophospholipase L1 (2-acylglycerophosphotidate, n-C14:0), EC 3.1.1.5
   1-tetradecanoyl-sn-glycerol 3-phosphate + H2O => Glycerol 3-phosphate + H+ + tetradecanoate (n-C14:0)  (cytosol)
   Genes: P3U61_RS01050 [WP_014612875.1] or SPSE_RS06915 or WP_014614026.1 or SPSE_RS01040 or SPSE_RS04830 or WP_014613604.1

38. glycerol-3-phosphate acyltransferase (C14:1), EC 2.3.1.15
   Glycerol 3-phosphate + cis-tetradec-7-enoyl-[acyl-carrier protein] (n-C14:1) => 1-tetradec-7-enoyl-sn-glycerol 3-phosphate + acyl carrier protein  (cytosol)
   Genes: SPSE_RS06685 and SPSE_RS07395

39. 1-tetradec-7-enoyl-sn-glycerol 3-phosphate O-acyltransferase (n-C14:1), EC 2.3.1.51
   1-tetradec-7-enoyl-sn-glycerol 3-phosphate + cis-tetradec-7-enoyl-[acyl-carrier protein] (n-C14:1) => acyl carrier protein + 1,2-ditetradec-7-enoyl-sn-glycerol 3-phosphate  (cytosol)
   Genes: WP_014613640.1 or SPSE_RS05005

40. CDP-diacylglycerol synthetase (n-C14:1), EC 2.7.7.41
   CTP + H+ + 1,2-ditetradec-7-enoyl-sn-glycerol 3-phosphate => CDP-1,2-ditetradec-7-enoylglycerol + Diphosphate  (cytosol)
   Genes: P3U61_RS07355 [WP_014614077.1] or SPSE_RS07150

41. Phosphatidylglycerol synthase (n-C14:1), EC 2.7.8.5
   CDP-1,2-ditetradec-7-enoylglycerol + Glycerol 3-phosphate => CMP + H+ + Phosphatidylglycerophosphate (ditetradec-7-enoyl, n-C14:1)  (cytosol)
   Genes: pgsA [WP_014614051.1] or SPSE_RS07030

42. Lysophospholipase L1 (2-acylglycerophosphotidate, n-C14:1), EC 3.1.1.5
   1-tetradec-7-enoyl-sn-glycerol 3-phosphate + H2O => Glycerol 3-phosphate + H+ + tetradecenoate (n-C14:1)  (cytosol)
   Genes: P3U61_RS01050 [WP_014612875.1] or SPSE_RS06915 or WP_014614026.1 or SPSE_RS01040 or SPSE_RS04830 or WP_014613604.1

43. glycerol-3-phosphate acyltransferase (C16:0), EC 2.3.1.15
   Glycerol 3-phosphate + Palmitoyl-ACP (n-C16:0ACP) => 1-hexadecanoyl-sn-glycerol 3-phosphate + acyl carrier protein  (cytosol)
   Genes: SPSE_RS07395 and SPSE_RS06685

44. palmitoyl-1-acylglycerol-3-phosphate O-acyltransferase, EC 2.3.1.51
   1-hexadecanoyl-sn-glycerol 3-phosphate + Palmitoyl-CoA (n-C16:0CoA) => CoA + 1,2-dihexadecanoyl-sn-glycerol 3-phosphate  (cytosol)
   Genes: WP_014613640.1 or SPSE_RS05005

45. CDP-diacylglycerol synthetase (n-C16:0), EC 2.7.7.41
   CTP + H+ + 1,2-dihexadecanoyl-sn-glycerol 3-phosphate => CDP-1,2-dihexadecanoylglycerol + Diphosphate  (cytosol)
   Genes: SPSE_RS07150 or P3U61_RS07355 [WP_014614077.1]

46. Phosphatidylglycerol synthase (n-C16:0), EC 2.7.8.5
   CDP-1,2-dihexadecanoylglycerol + Glycerol 3-phosphate => CMP + H+ + Phosphatidylglycerophosphate (dihexadecanoyl, n-C16:0)  (cytosol)
   Genes: SPSE_RS07030 or pgsA [WP_014614051.1]

47. 1-hexadecanoyl-sn-glycerol 3-phosphate O-acyltransferase (n-C16:0), EC 2.3.1.51
   1-hexadecanoyl-sn-glycerol 3-phosphate + Palmitoyl-ACP (n-C16:0ACP) => acyl carrier protein + 1,2-dihexadecanoyl-sn-glycerol 3-phosphate  (cytosol)
   Genes: SPSE_RS05005 or WP_014613640.1

48. Lysophospholipase L1 (2-acylglycerophosphotidate, n-C16:0), EC 3.1.1.5
   1-hexadecanoyl-sn-glycerol 3-phosphate + H2O => Glycerol 3-phosphate + H+ + Hexadecanoate (n-C16:0)  (cytosol)
   Genes: WP_014614026.1 or SPSE_RS06915 or P3U61_RS01050 [WP_014612875.1] or SPSE_RS04830 or WP_014613604.1 or SPSE_RS01040

49. glycerol-3-phosphate acyltransferase (C16:1), EC 2.3.1.15
   Glycerol 3-phosphate + cis-hexadec-9-enoyl-[acyl-carrier protein] (n-C16:1) => 1-hexadec-9-enoyl-sn-glycerol 3-phosphate + acyl carrier protein  (cytosol)
   Genes: SPSE_RS07395 and SPSE_RS06685

50. 1-hexadec-7-enoyl-sn-glycerol 3-phosphate O-acyltransferase (n-C16:1), EC 2.3.1.51
   1-hexadec-9-enoyl-sn-glycerol 3-phosphate + cis-hexadec-9-enoyl-[acyl-carrier protein] (n-C16:1) => acyl carrier protein + 1,2-dihexadec-9-enoyl-sn-glycerol 3-phosphate  (cytosol)
   Genes: WP_014613640.1 or SPSE_RS05005

51. CDP-diacylglycerol synthetase (n-C16:1), EC 2.7.7.41
   CTP + H+ + 1,2-dihexadec-9-enoyl-sn-glycerol 3-phosphate => CDP-1,2-dihexadec-9-enoylglycerol + Diphosphate  (cytosol)
   Genes: P3U61_RS07355 [WP_014614077.1] or SPSE_RS07150

52. Phosphatidylglycerol synthase (n-C16:1), EC 2.7.8.5
   CDP-1,2-dihexadec-9-enoylglycerol + Glycerol 3-phosphate => CMP + H+ + Phosphatidylglycerophosphate (dihexadec-9-enoyl, n-C16:1)  (cytosol)
   Genes: SPSE_RS07030 or pgsA [WP_014614051.1]

53. Lysophospholipase L1 (2-acylglycerophosphotidate, n-C16:1), EC 3.1.1.5
   1-hexadec-9-enoyl-sn-glycerol 3-phosphate + H2O => Glycerol 3-phosphate + H+ + Hexadecenoate (n-C16:1)  (cytosol)
   Genes: SPSE_RS04830 or WP_014613604.1 or SPSE_RS01040 or WP_014614026.1 or P3U61_RS01050 [WP_014612875.1] or SPSE_RS06915

54. glycerol-3-phosphate acyltransferase (C18:0), EC 2.3.1.15
   Glycerol 3-phosphate + Octadecanoyl-ACP (n-C18:0ACP) => 1-octadecanoyl-sn-glycerol 3-phosphate + acyl carrier protein  (cytosol)
   Genes: SPSE_RS06685 and SPSE_RS07395

55. 1-octadecanoyl-sn-glycerol 3-phosphate O-acyltransferase (n-C18:0), EC 2.3.1.51
   1-octadecanoyl-sn-glycerol 3-phosphate + Octadecanoyl-ACP (n-C18:0ACP) => acyl carrier protein + 1,2-dioctadecanoyl-sn-glycerol 3-phosphate  (cytosol)
   Genes: WP_014613640.1 or SPSE_RS05005

56. Lysophospholipase L1 (2-acylglycerophosphotidate, n-C18:0), EC 3.1.1.5
   1-octadecanoyl-sn-glycerol 3-phosphate + H2O => Glycerol 3-phosphate + H+ + octadecanoate (n-C18:0)  (cytosol)
   Genes: SPSE_RS04830 or WP_014613604.1 or SPSE_RS01040 or WP_014614026.1 or SPSE_RS06915 or P3U61_RS01050 [WP_014612875.1]

57. glycerol-3-phosphate acyltransferase (C18:1), EC 2.3.1.15
   Glycerol 3-phosphate + cis-octadec-11-enoyl-[acyl-carrier protein] (n-C18:1) => 1-octadec-11-enoyl-sn-glycerol 3-phosphate + acyl carrier protein  (cytosol)
   Genes: SPSE_RS06685 and SPSE_RS07395

58. 1-octadec-7-enoyl-sn-glycerol 3-phosphate O-acyltransferase (n-C18:1), EC 2.3.1.51
   1-octadec-11-enoyl-sn-glycerol 3-phosphate + cis-octadec-11-enoyl-[acyl-carrier protein] (n-C18:1) => acyl carrier protein + 1,2-dioctadec-11-enoyl-sn-glycerol 3-phosphate  (cytosol)
   Genes: WP_014613640.1 or SPSE_RS05005

59. CDP-diacylglycerol synthetase (n-C18:1), EC 2.7.7.41
   CTP + H+ + 1,2-dioctadec-11-enoyl-sn-glycerol 3-phosphate => CDP-1,2-dioctadec-11-enoylglycerol + Diphosphate  (cytosol)
   Genes: P3U61_RS07355 [WP_014614077.1] or SPSE_RS07150

60. Phosphatidylglycerol synthase (n-C18:1), EC 2.7.8.5
   CDP-1,2-dioctadec-11-enoylglycerol + Glycerol 3-phosphate => CMP + H+ + Phosphatidylglycerophosphate (dioctadec-11-enoyl, n-C18:1)  (cytosol)
   Genes: SPSE_RS07030 or pgsA [WP_014614051.1]

61. Lysophospholipase L1 (2-acylglycerophosphotidate, n-C18:1), EC 3.1.1.5
   1-octadec-11-enoyl-sn-glycerol 3-phosphate + H2O => Glycerol 3-phosphate + H+ + octadecenoate (n-C18:1)  (cytosol)
   Genes: WP_014614026.1 or P3U61_RS01050 [WP_014612875.1] or SPSE_RS06915 or WP_014613604.1 or SPSE_RS04830 or SPSE_RS01040

62. anteisopentadecanoyl-glycerol-3-phosphate O-acyltransferase, EC 2.3.1.15
   fa4coa,Anteiso-C15:0 CoA Anteisopentadecanoyl-CoA + Glycerol 3-phosphate + H+ => 1-anteisopentadecanoyl-sn-glycerol 3-phosphate (12-methyl-tetradecanoyl, anteiso-C15) + CoA  (cytosol)
   Genes: SPSE_RS06685 and SPSE_RS07395

63. anteisopentadecanoyl-1-acylglycerol-3-phosphate O-acyltransferase, EC 2.3.1.51
   1-anteisopentadecanoyl-sn-glycerol 3-phosphate (12-methyl-tetradecanoyl, anteiso-C15) + fa4coa,Anteiso-C15:0 CoA Anteisopentadecanoyl-CoA => CoA + H+ + 1,2-dianteisopentadecanoyl-sn-glycerol 3-phosphate (12-methyl-tetradecanoyl, anteiso-C15)  (cytosol)
   Genes: WP_014613640.1 or SPSE_RS05005

64. anteisopentadecanoyl-phosphatidate cytidylyltransferase, EC 2.7.7.41
   CTP + H+ + 1,2-dianteisopentadecanoyl-sn-glycerol 3-phosphate (12-methyl-tetradecanoyl, anteiso-C15) => CDP-1,2-dianteisopentadecanoylglycerol (12-methyl-tetradecanoyl, anteiso-C15) + Diphosphate  (cytosol)
   Genes: SPSE_RS07150 or P3U61_RS07355 [WP_014614077.1]

65. anteisopentadecanoyl-CDPdiacylglycerolsn-glycerol-3-phosphate 3-phosphatidyltransferase, EC 2.7.8.5
   CDP-1,2-dianteisopentadecanoylglycerol (12-methyl-tetradecanoyl, anteiso-C15) + Glycerol 3-phosphate => CMP + H+ + Phosphatidylglycerophosphate (12-methyl-tetradecanoyl, anteiso-C15)  (cytosol)
   Genes: pgsA [WP_014614051.1] or SPSE_RS07030

66. anteisoheptadecanoyl-glycerol-3-phosphate O-acyltransferase, EC 2.3.1.15
   fa12coa,Anteiso-C17:0 CoA Anteisoheptadecanoyl-CoA + Glycerol 3-phosphate => 1-anteisoheptadecanoyl-sn-glycerol 3-phosphate (14-methyl-hexadecanoyl, anteiso-C17) + CoA  (cytosol)
   Genes: SPSE_RS07395 and SPSE_RS06685

67. anteisoheptadecanoyl-1-acylglycerol-3-phosphate O-acyltransferase, EC 2.3.1.51
   1-anteisoheptadecanoyl-sn-glycerol 3-phosphate (14-methyl-hexadecanoyl, anteiso-C17) + fa12coa,Anteiso-C17:0 CoA Anteisoheptadecanoyl-CoA => CoA + 1,2-dianteisoheptadecanoyl-sn-glycerol 3-phosphate (14-methyl-hexadecanoyl, anteiso-C17)  (cytosol)
   Genes: SPSE_RS05005 or WP_014613640.1

68. anteisoheptadecanoyl-phosphatidate cytidylyltransferase, EC 2.7.7.41
   CTP + H+ + 1,2-dianteisoheptadecanoyl-sn-glycerol 3-phosphate (14-methyl-hexadecanoyl, anteiso-C17) => CDP-1,2-dianteisoheptadecanoylglycerol (14-methyl-hexadecanoyl, anteiso-C17) + Diphosphate  (cytosol)
   Genes: P3U61_RS07355 [WP_014614077.1] or SPSE_RS07150

69. anteisoheptadecanoyl-CDPdiacylglycerolsn-glycerol-3-phosphate 3-phosphatidyltransferase, EC 2.7.8.5
   CDP-1,2-dianteisoheptadecanoylglycerol (14-methyl-hexadecanoyl, anteiso-C17) + Glycerol 3-phosphate => CMP + H+ + Phosphatidylglycerophosphate (14-methyl-hexadecanoyl, anteiso-C17)  (cytosol)
   Genes: pgsA [WP_014614051.1] or SPSE_RS07030

70. anteisoheptadecanoyl-Phosphatidylglycerophosphate phosphohydrolase, EC 3.1.3.27
   H2O + Phosphatidylglycerophosphate (14-methyl-hexadecanoyl, anteiso-C17) => Phosphatidylglycerol (14-methyl-hexadecanoyl, anteiso-C17) + phosphate  (cytosol)

71. anteisoheptadecanoyl-CDPdiacylglycerol-serine O-phosphatidyltransferase, EC 2.7.8.8
   CDP-1,2-dianteisoheptadecanoylglycerol (14-methyl-hexadecanoyl, anteiso-C17) + L-serine => CMP + H+ + Phosphatidylserine (14-methyl-hexadecanoyl, anteiso-C17)  (cytosol)

72. anteisoheptadecanoyl-phosphatidylserine decarboxylase, EC 4.1.1.65
   H+ + Phosphatidylserine (14-methyl-hexadecanoyl, anteiso-C17) => CO2 + Phosphatidylethanolamine (14-methyl-hexadecanoyl, anteiso-C17)  (cytosol)

73. anteisoheptadecanoyl-phosphatidic acid phosphatase, EC 3.1.3.4
   H2O + 1,2-dianteisoheptadecanoyl-sn-glycerol 3-phosphate (14-methyl-hexadecanoyl, anteiso-C17) => 1,2-Dianteisoheptadecanoyl-sn-glycerol + phosphate  (cytosol)

74. anteisoheptadecanoyl-UDP-glucosyltransferase (monoglucosyl)
   1,2-Dianteisoheptadecanoyl-sn-glycerol + UDPglucose <=> H+ + Monoglucosyl-1,2 dianteisoheptadecanoylglycerol + UDP  (cytosol)
   Genes: SPSE_RS08620

75. anteisoheptadecanoyl-UDP-glucosyltransferase (diglucosyl)
   Monoglucosyl-1,2 dianteisoheptadecanoylglycerol + UDPglucose <=> Diglucosyl-1,2 dianteisoheptadecanoylglycerol + H+ + UDP  (cytosol)
   Genes: SPSE_RS08620

76. anteisoheptadecanoyl-Diacylglycerol kinase, EC 2.7.1.107
   1,2-Dianteisoheptadecanoyl-sn-glycerol + ATP => ADP + H+ + 1,2-dianteisoheptadecanoyl-sn-glycerol 3-phosphate (14-methyl-hexadecanoyl, anteiso-C17)  (cytosol)
   Genes: P3U61_RS05945 [WP_014613787.1] or SPSE_RS05740 or P3U61_RS04145 [WP_014613461.1]

77. isotetradecanoyl-glycerol-3-phosphate O-acyltransferase, EC 2.3.1.15
   Glycerol 3-phosphate + H+ + fa1coa,Iso-C14:0 CoA Isotetradecanoyl-CoA => 1-isotetradecanoyl-sn-glycerol 3-phosphate (12-methyl-tridecanoyl, iso-C14) + CoA  (cytosol)
   Genes: SPSE_RS06685 and SPSE_RS07395

78. isotetradecanoyl-1-acylglycerol-3-phosphate O-acyltransferase, EC 2.3.1.51
   1-isotetradecanoyl-sn-glycerol 3-phosphate (12-methyl-tridecanoyl, iso-C14) + fa1coa,Iso-C14:0 CoA Isotetradecanoyl-CoA => CoA + H+ + 1,2-diisotetradecanoyl-sn-glycerol 3-phosphate (12-methyl-tridecanoyl, iso-C14)  (cytosol)
   Genes: WP_014613640.1 or SPSE_RS05005

79. isotetradecanoyl-phosphatidate cytidylyltransferase, EC 2.7.7.41
   CTP + H+ + 1,2-diisotetradecanoyl-sn-glycerol 3-phosphate (12-methyl-tridecanoyl, iso-C14) => CDP-1,2-diisotetradecanoylglycerol (12-methyl-tridecanoyl, iso-C14) + Diphosphate  (cytosol)
   Genes: P3U61_RS07355 [WP_014614077.1] or SPSE_RS07150

80. isotetradecanoyl-CDPdiacylglycerolsn-glycerol-3-phosphate 3-phosphatidyltransferase, EC 2.7.8.5
   CDP-1,2-diisotetradecanoylglycerol (12-methyl-tridecanoyl, iso-C14) + Glycerol 3-phosphate => CMP + H+ + Phosphatidylglycerophosphate (12-methyltridecanoyl, iso-C14)  (cytosol)
   Genes: pgsA [WP_014614051.1] or SPSE_RS07030

81. isopentadecanoyl-glycerol-3-phosphate O-acyltransferase, EC 2.3.1.15
   Glycerol 3-phosphate + H+ + fa3coa,Iso-C15:0 CoA Isopentadecanoyl-CoA => 1-isopentadecanoyl-sn-glycerol 3-phosphate (13-methyl-tetradecanoyl, iso-C15) + CoA  (cytosol)
   Genes: SPSE_RS07395 and SPSE_RS06685

82. isopentadecanoyl-1-acylglycerol-3-phosphate O-acyltransferase, EC 2.3.1.51
   1-isopentadecanoyl-sn-glycerol 3-phosphate (13-methyl-tetradecanoyl, iso-C15) + fa3coa,Iso-C15:0 CoA Isopentadecanoyl-CoA => CoA + H+ + 1,2-diisopentadecanoyl-sn-glycerol 3-phosphate (13-methyl-tetradecanoyl, iso-C15)  (cytosol)
   Genes: WP_014613640.1 or SPSE_RS05005

83. isopentadecanoyl-phosphatidate cytidylyltransferase, EC 2.7.7.41
   CTP + H+ + 1,2-diisopentadecanoyl-sn-glycerol 3-phosphate (13-methyl-tetradecanoyl, iso-C15) => CDP-1,2-diisopentadecanoylglycerol (13-methyl-tetradecanoyl, iso-C15) + Diphosphate  (cytosol)
   Genes: SPSE_RS07150 or P3U61_RS07355 [WP_014614077.1]

84. isopentadecanoyl-CDPdiacylglycerolsn-glycerol-3-phosphate 3-phosphatidyltransferase, EC 2.7.8.5
   CDP-1,2-diisopentadecanoylglycerol (13-methyl-tetradecanoyl, iso-C15) + Glycerol 3-phosphate => CMP + H+ + Phosphatidylglycerophosphate (13-methyltetradecanoyl, iso-C15)  (cytosol)
   Genes: SPSE_RS07030 or pgsA [WP_014614051.1]

85. isohexadecanoyl-glycerol-3-phosphate O-acyltransferase, EC 2.3.1.15
   Glycerol 3-phosphate + H+ + fa6coa,Iso-C16:0 CoA Isohexadecanoyl-CoA => 1-isohexadecanoyl-sn-glycerol 3-phosphate (14-methyl-pentadecanoyl, iso-C16) + CoA  (cytosol)
   Genes: SPSE_RS06685 and SPSE_RS07395

86. isohexadecanoyl-1-acylglycerol-3-phosphate O-acyltransferase, EC 2.3.1.51
   1-isohexadecanoyl-sn-glycerol 3-phosphate (14-methyl-pentadecanoyl, iso-C16) + fa6coa,Iso-C16:0 CoA Isohexadecanoyl-CoA => CoA + H+ + 1,2-diisohexadecanoyl-sn-glycerol 3-phosphate (14-methyl-pentadecanoyl, iso-C16)  (cytosol)
   Genes: WP_014613640.1 or SPSE_RS05005

87. isohexadecanoyl-phosphatidate cytidylyltransferase, EC 2.7.7.41
   CTP + H+ + 1,2-diisohexadecanoyl-sn-glycerol 3-phosphate (14-methyl-pentadecanoyl, iso-C16) => CDP-1,2-diisohexadecanoylglycerol (14-methyl-pentadecanoyl, iso-C16) + Diphosphate  (cytosol)
   Genes: SPSE_RS07150 or P3U61_RS07355 [WP_014614077.1]

88. isohexadecanoyl-CDPdiacylglycerolsn-glycerol-3-phosphate 3-phosphatidyltransferase, EC 2.7.8.5
   CDP-1,2-diisohexadecanoylglycerol (14-methyl-pentadecanoyl, iso-C16) + Glycerol 3-phosphate => CMP + H+ + Phosphatidylglycerophosphate (14-methylpentadecanoyl, iso-C16)  (cytosol)
   Genes: pgsA [WP_014614051.1] or SPSE_RS07030